Organism: Rathayibacter oskolensis. Proteins placed by automatic annotation (unreviewed entries).

Sub-pathway: dUMP from dCTP
Step 1 of 1: dCTP deaminase (dUMP-forming) (EC 3.5.4.30). Genes: dcd (SAMN06295885_0255, A0A1X7MX93)
  dCTP + 2 H2O = dUMP + NH4(+) + diphosphate [RHEA:19205]

Sub-pathway: dUMP from dCTP (dUTP route)
Step 2 of 2: dUTP diphosphatase (EC 3.6.1.23). Genes: dut (SAMN06295885_1433, A0A1X7NLP1)
  dUTP + H2O = dUMP + diphosphate + H(+) [RHEA:10248]

Pathway: dUMP biosynthesis (pyrimidine metabolism) in Rathayibacter oskolensis.
